Organism: Microbotryum saponariae. Proteins placed by automatic annotation (unreviewed entries).

Other members. Genes: BZ3500_MVSOF-1268-A1-R1_CHR2-1G04522 (A0A2X0K7R3), BZ3500_MVSOF-1268-A1-R1_CHR7-1G09166 (A0A2X0KWK7)

Pathway: selenocysteinyl-tRNA(Sec) biosynthesis (aminoacyl-trna biosynthesis) in Microbotryum saponariae.
